A KEGG organism pathway
Organism: Mycoplasma wenyonii (Prokaryotes > Bacteria > Mycoplasmatota > Mycoplasma)
Projected from a reference pathway through KEGG orthologs, so not all of it need apply to this organism.

[Reactions]
- L-Tyrosine => L-Tyrosyl-tRNA(Tyr). ATP + L-Tyrosine + tRNA(Tyr) <=> AMP + Diphosphate + L-Tyrosyl-tRNA(Tyr) (R02918, EC 6.1.1.1). Catalysed by tyrosyl-tRNA synthetase: WEN_00075.
- L-Alanine => L-Alanyl-tRNA. ATP + L-Alanine + tRNA(Ala) <=> AMP + Diphosphate + L-Alanyl-tRNA (R03038, EC 6.1.1.7). Catalysed by alanyl-tRNA synthetase: alaS (WEN_02860).
- L-Arginine => L-Arginyl-tRNA(Arg). ATP + L-Arginine + tRNA(Arg) <=> AMP + Diphosphate + L-Arginyl-tRNA(Arg) (R03646, EC 6.1.1.19). Catalysed by arginyl-tRNA synthetase: argS (WEN_00540).
- L-Asparagine => L-Asparaginyl-tRNA(Asn). ATP + L-Asparagine + tRNA(Asn) <=> AMP + Diphosphate + L-Asparaginyl-tRNA(Asn) (R03648, EC 6.1.1.22). Catalysed by asparaginyl-tRNA synthetase: asnC (WEN_02875).
- L-Asparaginyl-tRNA(Asn) => L-Aspartyl-tRNA(Asn). L-Asparaginyl-tRNA(Asn) + L-Glutamate + Orthophosphate + ADP <=> L-Aspartyl-tRNA(Asn) + L-Glutamine + ATP + H2O (R04212, EC 6.3.5.6). Catalysed by aspartyl-tRNA(Asn)/glutamyl-tRNA(Gln) amidotransferase subunit A: gatA (WEN_00360); aspartyl-tRNA(Asn)/glutamyl-tRNA(Gln) amidotransferase subunit B: gatB (WEN_00355).
- L-Cysteine => L-Cysteinyl-tRNA(Cys). ATP + L-Cysteine + tRNA(Cys) <=> AMP + Diphosphate + L-Cysteinyl-tRNA(Cys) (R03650, EC 6.1.1.16). Catalysed by cysteinyl-tRNA synthetase: cysS (WEN_01270).
- L-Glutamate => L-Glutamyl-tRNA(Gln). ATP + L-Glutamate + tRNA(Gln) <=> AMP + Diphosphate + L-Glutamyl-tRNA(Gln) (R03651, EC 6.1.1.24). Catalysed by nondiscriminating glutamyl-tRNA synthetase: gltX (WEN_01295).
- Glutaminyl-tRNA => L-Glutamyl-tRNA(Gln). Glutaminyl-tRNA + L-Glutamate + Orthophosphate + ADP <=> L-Glutamyl-tRNA(Gln) + L-Glutamine + ATP + H2O (R03905, EC 6.3.5.7). Catalysed by aspartyl-tRNA(Asn)/glutamyl-tRNA(Gln) amidotransferase subunit A: gatA; aspartyl-tRNA(Asn)/glutamyl-tRNA(Gln) amidotransferase subunit B: gatB.
- Glycine => Glycyl-tRNA(Gly). ATP + Glycine + tRNA(Gly) <=> AMP + Diphosphate + Glycyl-tRNA(Gly) (R03654, EC 6.1.1.14). Catalysed by glycyl-tRNA synthetase: WEN_01050.
- L-Histidine => L-Histidyl-tRNA(His). ATP + L-Histidine + tRNA(His) <=> AMP + Diphosphate + L-Histidyl-tRNA(His) (R03655, EC 6.1.1.21). Catalysed by histidyl-tRNA synthetase: hisS (WEN_00805).
- L-Isoleucine => L-Isoleucyl-tRNA(Ile). ATP + L-Isoleucine + tRNA(Ile) <=> AMP + Diphosphate + L-Isoleucyl-tRNA(Ile) (R03656, EC 6.1.1.5). Catalysed by isoleucyl-tRNA synthetase: WEN_00840.
- L-Leucine => L-Leucyl-tRNA. ATP + L-Leucine + tRNA(Leu) <=> AMP + Diphosphate + L-Leucyl-tRNA (R03657, EC 6.1.1.4). Catalysed by leucyl-tRNA synthetase: leuS (WEN_00815).
- L-Lysine => L-Lysyl-tRNA. ATP + L-Lysine + tRNA(Lys) <=> AMP + Diphosphate + L-Lysyl-tRNA (R03658, EC 6.1.1.6). Catalysed by lysyl-tRNA synthetase, class II: WEN_00695.
- L-Methionine => L-Methionyl-tRNA. ATP + L-Methionine + tRNA(Met) <=> AMP + Diphosphate + L-Methionyl-tRNA (R03659, EC 6.1.1.10). Catalysed by methionyl-tRNA synthetase: WEN_03170.
- L-Phenylalanine => L-Phenylalanyl-tRNA(Phe). ATP + L-Phenylalanine + tRNA(Phe) <=> AMP + Diphosphate + L-Phenylalanyl-tRNA(Phe) (R03660, EC 6.1.1.20). Catalysed by phenylalanyl-tRNA synthetase alpha chain: pheS (WEN_01505).
- L-Proline => L-Prolyl-tRNA(Pro). ATP + L-Proline + tRNA(Pro) <=> AMP + Diphosphate + L-Prolyl-tRNA(Pro) (R03661, EC 6.1.1.15). Catalysed by prolyl-tRNA synthetase: WEN_00055.
- L-Serine => L-Seryl-tRNA(Ser). ATP + L-Serine + tRNA(Ser) <=> AMP + Diphosphate + L-Seryl-tRNA(Ser) (R03662, EC 6.1.1.11). Catalysed by seryl-tRNA synthetase: WEN_03395.
- L-Threonine => L-Threonyl-tRNA(Thr). ATP + L-Threonine + tRNA(Thr) <=> AMP + Diphosphate + L-Threonyl-tRNA(Thr) (R03663, EC 6.1.1.3). Catalysed by threonyl-tRNA synthetase: WEN_01345.
- L-Tryptophan => L-Tryptophanyl-tRNA(Trp). ATP + L-Tryptophan + tRNA(Trp) <=> AMP + Diphosphate + L-Tryptophanyl-tRNA(Trp) (R03664, EC 6.1.1.2). Catalysed by tryptophanyl-tRNA synthetase: WEN_00230.
- L-Valine => L-Valyl-tRNA(Val). ATP + L-Valine + tRNA(Val) <=> AMP + Diphosphate + L-Valyl-tRNA(Val) (R03665, EC 6.1.1.9). Catalysed by valyl-tRNA synthetase: WEN_00520.
- L-Aspartate => L-Aspartyl-tRNA(Asp). tRNA(Asp) + L-Aspartate + ATP <=> L-Aspartyl-tRNA(Asp) + Diphosphate + AMP (R05577, EC 6.1.1.12). Catalysed by aspartyl-tRNA synthetase: WEN_00810.
- L-Glutamate => L-Glutamyl-tRNA(Glu). tRNA(Glu) + L-Glutamate + ATP <=> L-Glutamyl-tRNA(Glu) + Diphosphate + AMP (R05578, EC 6.1.1.17, 6.1.1.24). Catalysed by glutamyl-tRNA synthetase: gltX.
- L-Serine => L-Seryl-tRNA(Sec). ATP + L-Serine + tRNA(Sec) <=> AMP + Diphosphate + L-Seryl-tRNA(Sec) (R08218, EC 6.1.1.11). Catalysed by seryl-tRNA synthetase: WEN_03395.

[Other genes on the map]
- WEN_t03474: tRNA-Ala [K14218]
- WEN_t03434: tRNA-Arg [K14219]
- WEN_t03456: tRNA-Arg [K14219]
- WEN_t03490: tRNA-Arg [K14219]
- WEN_t03444: tRNA-Asn [K14220]
- WEN_t03480: tRNA-Asp [K14221]
- WEN_t03492: tRNA-Cys [K14222]
- WEN_t03464: tRNA-Gln [K14223]
- WEN_t03442: tRNA-Glu [K14224]
- WEN_t03432: tRNA-Gly [K14225]
- WEN_t03472: tRNA-Gly [K14225]
- WEN_t03448: tRNA-His [K14226]
- WEN_t03460: tRNA-Ile [K14227]
- WEN_t03476: tRNA-Ile [K14227]
- WEN_t03470: tRNA-Leu [K14228]
- WEN_t03436: tRNA-Leu [K14228]
- WEN_t03446: tRNA-Leu [K14228]
- WEN_t03466: tRNA-Lys [K14229]
- WEN_t03468: tRNA-Lys [K14229]
- WEN_t03482: tRNA-Met [K14230]
- WEN_t03486: tRNA-Met [K14230]
- WEN_t03478: tRNA-Phe [K14231]
- WEN_t03488: tRNA-Pro [K14232]
- WEN_t03452: tRNA-OTHER [K14233]
- WEN_t03484: tRNA-Ser [K14233]
- WEN_t03494: tRNA-Ser [K14233]
- WEN_t03438: tRNA-Thr [K14234]
- WEN_t03458: tRNA-Thr [K14234]
- WEN_t03450: tRNA-Trp [K14235]
- WEN_t03462: tRNA-Tyr [K14236]
- WEN_t03440: tRNA-Val [K14237]
- WEN_t03454: tRNA-Trp [K14238]

This pathway is Aminoacyl-tRNA biosynthesis - Mycoplasma wenyonii.
KEGG pathway mwe00970
Class: Genetic Information Processing > Translation
